Cysteine biosynthesis in Desulfoscipio gibsoniae DSM 7213

Genome GCF_000233715.2 (Clostridia); 4 of 8 orthologous groups present.

- MET3, Sulfate adenylyltransferase small subunit (COG2046; EC 2.7.7.4): DESGI_RS17585 (WP_006520415.1, 412 aa)
- CysC, Adenylylsulfate kinase (COG0529; EC 2.7.1.25): DESGI_RS07330 (WP_006523895.1, 200 aa)
- CysE, Serine acetyltransferase (COG1045; EC 2.3.1.30): DESGI_RS01620 (WP_041285114.1, 228 aa)
- CysK, Cysteine synthase (COG0031; EC 2.5.1.47): DESGI_RS05735 (WP_041284793.1, 316 aa), DESGI_RS14260 (WP_006520760.1, 307 aa)
Not found in this genome: CysN (COG2895), CysH (COG0175), CysJ (COG0369), CysI (COG0155)
